Cell wall organisation > pectin > xylogalacturonan
Capsicum annuum, MapMan bin assignment (PLAZA 5.0)

Identifier: 21.3.4
Parent bin: Cell wall organisation > pectin
Child terms with annotated genes: Cell wall organisation > pectin > xylogalacturonan > biosynthesis (7)

Cell wall organisation > pectin > xylogalacturonan > biosynthesis (7):
- CAN.G1214.4
- CAN.G766.3
- CAN.G541.20
- CAN.G669.2
- CAN.G450.5
- CAN.G1830.5
- CAN.G541.21
